Organism: Pararhodospirillum photometricum DSM 122. Proteins placed by automatic annotation (unreviewed entries).

Sub-pathway: UDP from UMP (UMPK route)
Step 1 of 1: UMP kinase (EC 2.7.4.22). Genes: pyrH (RSPPHO_00147, H6SM90)
  UMP + ATP = UDP + ADP [RHEA:24400]

Sub-pathway: CTP from UDP
Step 2 of 2: CTP synthase (glutamine hydrolyzing) (EC 6.3.4.2). Genes: pyrG (RSPPHO_00620, H6SPX6)
  UTP + L-glutamine + ATP + H2O = CTP + L-glutamate + ADP + phosphate + 2 H(+) [RHEA:26426]
  UTP + NH4(+) + ATP = CTP + ADP + phosphate + 2 H(+) [RHEA:16597]
  L-glutamine + H2O = L-glutamate + NH4(+) [RHEA:15889]

Pathway: CTP biosynthesis via de novo pathway (pyrimidine metabolism) in Pararhodospirillum photometricum DSM 122.
